L-valine biosynthesis in Oxalicibacterium faecigallinarum

Class: Amino-acid biosynthesis. Proteins placed by automatic annotation (unreviewed entries).

Sub-pathway: L-valine from pyruvate
Step 1 of 4: acetolactate synthase (EC 2.2.1.6). Genes: ilvI (GCM10008066_02380, A0A8J3AK93), ilvH (GCM10008066_02390, A0A8J3AM08)
  2 pyruvate + H(+) = (2S)-2-acetolactate + CO2 [RHEA:25249]
Step 2 of 4: ketol-acid reductoisomerase (NADP(+)) (EC 1.1.1.86); ketol-acid reductoisomerase [NAD(P)(+)] (EC 1.1.1.383). Genes: ilvC (GCM10008066_02400, A0A8J3F118)
  (2R)-2,3-dihydroxy-3-methylbutanoate + NADP(+) = (2S)-2-acetolactate + NADPH + H(+) [RHEA:22068]
  (2R,3R)-2,3-dihydroxy-3-methylpentanoate + NADP(+) = (S)-2-ethyl-2-hydroxy-3-oxobutanoate + NADPH + H(+) [RHEA:13493]
Step 3 of 4: dihydroxy-acid dehydratase (EC 4.2.1.9). Genes: ilvD (GCM10008066_24450, A0A8J3AW75)
  (2R)-2,3-dihydroxy-3-methylbutanoate = 3-methyl-2-oxobutanoate + H2O [RHEA:24809]
  (2R,3R)-2,3-dihydroxy-3-methylpentanoate = (S)-3-methyl-2-oxopentanoate + H2O [RHEA:27694]
Step 4 of 4: branched-chain-amino-acid transaminase (EC 2.6.1.42). Genes: ilvE (GCM10008066_14730, A0A8J3AYA0)
  L-isoleucine + 2-oxoglutarate = (S)-3-methyl-2-oxopentanoate + L-glutamate [RHEA:24801]
  L-valine + 2-oxoglutarate = 3-methyl-2-oxobutanoate + L-glutamate [RHEA:24813]
  L-leucine + 2-oxoglutarate = 4-methyl-2-oxopentanoate + L-glutamate [RHEA:18321]
